Organism: Nocardia pseudobrasiliensis. Proteins placed by automatic annotation (unreviewed entries).

Sub-pathway: (R)-pantoate from 3-methyl-2-oxobutanoate
Step 1 of 2: 3-methyl-2-oxobutanoate hydroxymethyltransferase (EC 2.1.2.11). Genes: panB (DFR76_10664, A0A370I377)
  (6R)-5,10-methylene-5,6,7,8-tetrahydrofolate + 3-methyl-2-oxobutanoate + H2O = 2-dehydropantoate + (6S)-5,6,7,8-tetrahydrofolate [RHEA:11824]
Step 2 of 2: 2-dehydropantoate 2-reductase (EC 1.1.1.169). Genes: DFR76_112181 (A0A370HWH1), DFR76_103182 (A0A370IAG1)
  (R)-pantoate + NADP(+) = 2-dehydropantoate + NADPH + H(+) [RHEA:16233]

Sub-pathway: beta-alanine from L-aspartate
Step 1 of 1: aspartate 1-decarboxylase (EC 4.1.1.11). Genes: panD (DFR76_105396, A0A370I5R7)
  L-aspartate + H(+) = beta-alanine + CO2 [RHEA:19497]

Sub-pathway: (R)-pantothenate from (R)-pantoate and beta-alanine
Step 1 of 1: pantoate--beta-alanine ligase (AMP-forming) (EC 6.3.2.1). Genes: panC (DFR76_105395, A0A370I5S7), panC (DFR76_106403, A0A370I5X5)
  (R)-pantoate + beta-alanine + ATP = (R)-pantothenate + AMP + diphosphate + H(+) [RHEA:10912]

Pathway: (R)-pantothenate biosynthesis (cofactor biosynthesis) in Nocardia pseudobrasiliensis.
